Target: Cnih3
Organism: Mus musculus (translated from human by orthology)
Evidence: text mining, prediction, high-throughput screens or automatic expansion of pathway diagrams; not curated as such by hand
Identifier: Q6ZWS4
Protein name: Protein cornichon homolog 3

Text-mined or predicted regulation:
- Transcription factors without a cited paper, each regulates transcription of Cnih3: Atf1, Atf7, Bhlhe22, Bmal1, Cebpg, Elk4, Erg, Etv1, Fli1, Fosl1, Fosl2, Foxp2, Gabpa, Gm28047, Grhl2, Ikzf1, Irf1, Jun, Junb, Jund, Klf13, Klf4, Klf6, Lyl1, Mafk, Max, Maz, Meis2, Myc, Mycn, Myod1, Nfe2l2, Nfic, Nr4a1, Pbx2, Runx1, Runx2, Setdb1, Smad3, Snapc4, Sox6, Tp73, Zfp273, Zfp457, Zfp58, Zfp595, Zfp708, Zfp738, Zfp85, Zfx, Znf318, Znf728 [ReMap, DoRothEA confidence D]; Cebpa, Ctcf, E2f1, Egr1, Esr1, Foxa1, Hnf4a, Mitf, Sox2, Stat1, Znf263 [PAZAR, DoRothEA confidence D]; Ets1, Fos, Gata2, Tal1, Tfap2c [PAZAR, ReMap, DoRothEA confidence B]; Tcf12 [HOCOMOCO, ReMap, DoRothEA confidence C]